Pathway: Glutathione metabolism - Emydura macquarii macquarii (eastern short-necked turtle)
KEGG pathway emq00480
Organism: Emydura macquarii macquarii (eastern short-necked turtle) (Eukaryotes > Animals > Reptiles > Testudines)
Projected from a reference pathway through KEGG orthologs, so not all of it need apply to this organism.
Only part of this genome's gene assignments is listed here.
Class: Metabolism > Metabolism of other amino acids

## Glutathione biosynthesis, glutamate => glutathione (module M00118, complete in this genome)
(1) L-Glutamate => gamma-L-Glutamyl-L-cysteine. ATP + L-Glutamate + L-Cysteine <=> ADP + Orthophosphate + gamma-L-Glutamyl-L-cysteine (R00894, EC 6.3.2.2). Catalysed by glutamate---cysteine ligase catalytic subunit: GCLC (137164599); glutamate---cysteine ligase regulatory subunit: GCLM (137146859).
(2) gamma-L-Glutamyl-L-cysteine => Glutathione. ATP + gamma-L-Glutamyl-L-cysteine + Glycine <=> ADP + Orthophosphate + Glutathione (R00497, EC 6.3.2.3). Catalysed by glutathione synthase: GSS (137157226).

## Further reactions
  gamma-L-Glutamyl-L-cysteine => L-Cysteine + 5-Oxoproline. gamma-L-Glutamyl-L-cysteine <=> 5-Oxoproline + L-Cysteine (R02743, EC 4.3.2.9). Catalysed by gamma-glutamylcyclotransferase: GGCT (137162224).
  5-Oxoproline => L-Glutamate. ATP + 5-Oxoproline + 2 H2O <=> ADP + Orthophosphate + L-Glutamate (R00251, EC 3.5.2.9). Catalysed by 5-oxoprolinase (ATP-hydrolysing): OPLAH (137161115).
  NADPH + Glutathione disulfide => NADP+ + Glutathione. 2 Glutathione + NADP+ <=> Glutathione disulfide + NADPH + H+ (R00115, EC 1.8.1.7). Catalysed by glutathione reductase (NADPH): GSR (137158933).
  Glutathione => Glutathione disulfide. Hydrogen peroxide + 2 Glutathione <=> Glutathione disulfide + 2 H2O (R00274, EC 1.11.1.9). Catalysed by glutathione peroxidase: GPX7 (137145007), GPX2 (137154903), GPX1 (137161775), GPX3 (137165993), GPX8 (137166750).
  Glutathione => Cys-Gly + L-Glutamate. Glutathione + H2O <=> Cys-Gly + L-Glutamate (R00494, EC 3.4.19.13). Catalysed by gamma-glutamyltranspeptidase / glutathione hydrolase: 137147220, GGT6 (137149923), GGT7 (137157200); gamma-glutamyltranspeptidase / glutathione hydrolase / leukotriene-C4 hydrolase: GGT1 (137154396), GGT5 (137154397).
  Cys-Gly => Glycine + L-Cysteine. Cys-Gly + H2O <=> L-Cysteine + Glycine (R00899, EC 3.4.11.2). Catalysed by aminopeptidase N: ANPEP (137158287).
  Glutathione + L-Amino acid => (5-L-Glutamyl)-L-amino acid + Cys-Gly. Glutathione + L-Amino acid <=> Cys-Gly + (5-L-Glutamyl)-L-amino acid (R01262, EC 2.3.2.2). Catalysed by gamma-glutamyltranspeptidase / glutathione hydrolase: 137147220, GGT6, GGT7; gamma-glutamyltranspeptidase / glutathione hydrolase / leukotriene-C4 hydrolase: GGT1, GGT5.
  (5-L-Glutamyl)-L-amino acid <=> 5-Oxoproline + L-Amino acid (R03749, EC 4.3.2.9). Catalysed by gamma-glutamylcyclotransferase: GGCT.
  Glutathione => Glutathione disulfide. Insulin + 2 Glutathione <=> Reduced insulin + Glutathione disulfide (R02824, EC 1.8.4.2). Catalysed by protein-disulfide reductase (glutathione): TXNDC12 (137144933).
  RX + Glutathione => R-S-Glutathione. RX + Glutathione <=> Halide + R-S-Glutathione (R03522, EC 2.5.1.18). Catalysed by glutathione S-transferase: GSTO1 (137146064); prostaglandin-H2 D-isomerase / glutathione transferase: HPGDS (137159209); glutathione S-transferase kappa 1: GSTK1 (137167735); glutathione S-transferase P: GSTP1 (137154908); glutathione transferase: LANCL1 (137153411).
  R-S-Glutathione => R-S-Cysteinylglycine + L-Glutamate. R-S-Glutathione + H2O <=> R-S-Cysteinylglycine + L-Glutamate (R03916, EC 2.3.2.2). Catalysed by gamma-glutamyltranspeptidase / glutathione hydrolase: 137147220, GGT6, GGT7; gamma-glutamyltranspeptidase / glutathione hydrolase / leukotriene-C4 hydrolase: GGT1, GGT5.
  R-S-Cysteinylglycine => S-Substituted L-cysteine + Glycine. R-S-Cysteinylglycine + H2O <=> S-Substituted L-cysteine + Glycine (R04951, EC 3.4.11.2). Catalysed by aminopeptidase N: ANPEP.
  S-Substituted L-cysteine + Acetyl-CoA => S-Substituted N-acetyl-L-cysteine. Acetyl-CoA + S-Substituted L-cysteine <=> CoA + S-Substituted N-acetyl-L-cysteine (R04950, EC 2.3.1.80). Catalysed by N-acetyltransferase 8: 137143659.
  Glutathione => Glutathione disulfide. Protein dithiol + Glutathione disulfide <=> Protein disulfide + 2 Glutathione (R03915, EC 1.8.4.2). Catalysed by protein-disulfide reductase (glutathione): TXNDC12.
  Glutathione <=> Cys-Gly + 5-Oxoproline (R11861, EC 4.3.2.7). Catalysed by glutathione-specific gamma-glutamylcyclotransferase: CHAC1 (137159536), CHAC2 (137164332).
  Glutathione => Glutathione disulfide. 2 Glutathione + ROOH <=> Glutathione disulfide + H2O + ROH (R12578, EC 1.11.1.27). Catalysed by peroxiredoxin 6: PRDX6 (137144675).
  Spermidine => Spermine. S-Adenosylmethioninamine + Spermidine <=> 5'-Methylthioadenosine + Spermine (R02869, EC 2.5.1.22). Catalysed by spermine synthase: SMS (137150951).
  Tryparedoxin => Tryparedoxin disulfide. 2'-Deoxyribonucleoside diphosphate + Tryparedoxin disulfide + H2O <=> Ribonucleoside diphosphate + Tryparedoxin (R08363, EC 1.17.4.1). Catalysed by ribonucleoside-diphosphate reductase subunit M1: RRM1 (137166515); ribonucleoside-diphosphate reductase subunit M2: RRM2B (137146172), RRM2 (137150761).
  Trypanothione => Trypanothione disulfide. 2'-Deoxyribonucleoside diphosphate + Trypanothione disulfide + H2O <=> Ribonucleoside diphosphate + Trypanothione (R08364, EC 1.17.4.1). Catalysed by ribonucleoside-diphosphate reductase subunit M1: RRM1; ribonucleoside-diphosphate reductase subunit M2: RRM2B, RRM2.
  NADP+ => NADPH. Isocitrate + NADP+ <=> 2-Oxoglutarate + CO2 + NADPH + H+ (R00267, EC 1.1.1.42). Catalysed by isocitrate dehydrogenase: IDH1 (137153425), IDH2 (137157983).
  NADP+ => NADPH. 6-Phospho-D-gluconate + NADP+ <=> D-Ribulose 5-phosphate + CO2 + NADPH + H+ (R01528, EC 1.1.1.44). Catalysed by 6-phosphogluconate dehydrogenase: PGD (137165883).
  NADP+ => NADPH. beta-D-Glucose 6-phosphate + NADP+ <=> D-Glucono-1,5-lactone 6-phosphate + NADPH + H+ (R02736, EC 1.1.1.363, 1.1.1.49). Catalysed by glucose-6-phosphate 1-dehydrogenase: G6PD (137152348).
  L-Ornithine => Putrescine. L-Ornithine <=> Putrescine + CO2 (R00670, EC 4.1.1.17). Catalysed by ornithine decarboxylase: AZIN2 (137143794), ODC1 (137150758).

## Modules complete in this genome
  Glutathione biosynthesis, glutamate => glutathione (M00118)
